Regulon: PSME_00001127 targets
Species: Pseudotsuga menziesii
Database: PlantRegMap
Method: promoter scan with the factor's binding motif, no further support

Genes with the motif in their promoter (758):
PSME_00000010, PSME_00000379, PSME_00000489, PSME_00000510, PSME_00000606, PSME_00000609, PSME_00000657, PSME_00000875, PSME_00001060, PSME_00001245, PSME_00001272, PSME_00001296, PSME_00001524, PSME_00001527, PSME_00001849, PSME_00001850, PSME_00001974, PSME_00001995, PSME_00002029, PSME_00002031, PSME_00002229, PSME_00002274, PSME_00002319, PSME_00002347, PSME_00002362,
PSME_00002385, PSME_00002431, PSME_00002498, PSME_00002520, PSME_00002625, PSME_00002690, PSME_00002696, PSME_00002718, PSME_00002734, PSME_00002811, PSME_00002821, PSME_00002981, PSME_00002982, PSME_00002984, PSME_00003017, PSME_00003095, PSME_00003131, PSME_00003160, PSME_00003198, PSME_00003259, PSME_00003568, PSME_00003635, PSME_00003830, PSME_00003846, PSME_00003859,
PSME_00003871, PSME_00003891, PSME_00004057, PSME_00004072, PSME_00004087, PSME_00004103, PSME_00004136, PSME_00004218, PSME_00004439, PSME_00004474, PSME_00004503, PSME_00004591, PSME_00004621, PSME_00004722, PSME_00004816, PSME_00004837, PSME_00004902, PSME_00005081, PSME_00005154, PSME_00005205, PSME_00005225, PSME_00005230, PSME_00005313, PSME_00005404, PSME_00005462,
PSME_00005491, PSME_00005520, PSME_00005548, PSME_00005561, PSME_00005577, PSME_00005608, PSME_00005650, PSME_00005729, PSME_00005736, PSME_00005755, PSME_00005878, PSME_00005902, PSME_00005911, PSME_00006049, PSME_00006069, PSME_00006140, PSME_00006217, PSME_00006289, PSME_00006634, PSME_00006679, PSME_00006799, PSME_00006858, PSME_00006867, PSME_00006933, PSME_00006946,
PSME_00006968, PSME_00006986, PSME_00007067, PSME_00007186, PSME_00007231, PSME_00007235, PSME_00007243, PSME_00007417, PSME_00007450, PSME_00007512, PSME_00007523, PSME_00007536, PSME_00007893, PSME_00008342, PSME_00008393, PSME_00008453, PSME_00008487, PSME_00008547, PSME_00008558, PSME_00008698, PSME_00008766, PSME_00008793, PSME_00008849, PSME_00008964, PSME_00009002,
PSME_00009006, PSME_00009192, PSME_00009325, PSME_00009333, PSME_00009371, PSME_00009404, PSME_00009416, PSME_00009580, PSME_00009629, PSME_00009719, PSME_00009828, PSME_00009943, PSME_00010036, PSME_00010041, PSME_00010099, PSME_00010378, PSME_00010539, PSME_00010613, PSME_00010836, PSME_00011032, PSME_00011066, PSME_00011118, PSME_00011626, PSME_00012021, PSME_00012111,
PSME_00012271, PSME_00012334, PSME_00012355, PSME_00012369, PSME_00012401, PSME_00012402, PSME_00012513, PSME_00012536, PSME_00012581, PSME_00012705, PSME_00012826, PSME_00013004, PSME_00013100, PSME_00013136, PSME_00013139, PSME_00013236, PSME_00013320, PSME_00013399, PSME_00013531, PSME_00013595, PSME_00013597, PSME_00013640, PSME_00013770, PSME_00013855, PSME_00013941,
PSME_00014050, PSME_00014115, PSME_00014272, PSME_00014313, PSME_00014511, PSME_00014596, PSME_00014664, PSME_00014798, PSME_00014920, PSME_00014995, PSME_00015034, PSME_00015081, PSME_00015115, PSME_00015245, PSME_00015369, PSME_00015370, PSME_00015371, PSME_00015463, PSME_00015478, PSME_00015530, PSME_00015569, PSME_00015806, PSME_00015891, PSME_00015921, PSME_00016161,
PSME_00016285, PSME_00016343, PSME_00016386, PSME_00016417, PSME_00016434, PSME_00016455, PSME_00016456, PSME_00016599, PSME_00016756, PSME_00016895, PSME_00016919, PSME_00016938, PSME_00016979, PSME_00016998, PSME_00017077, PSME_00017081, PSME_00017168, PSME_00017404, PSME_00017638, PSME_00017699, PSME_00017848, PSME_00017888, PSME_00017925, PSME_00017984, PSME_00018033,
PSME_00018085, PSME_00018144, PSME_00018165, PSME_00018173, PSME_00018191, PSME_00018261, PSME_00018264, PSME_00018297, PSME_00018461, PSME_00018511, PSME_00018530, PSME_00018762, PSME_00018822, PSME_00018995, PSME_00019032, PSME_00019073, PSME_00019136, PSME_00019219, PSME_00019295, PSME_00019414, PSME_00019416, PSME_00019455, PSME_00019466, PSME_00019474, PSME_00019475,
PSME_00019476, PSME_00019641, PSME_00019684, PSME_00019733, PSME_00019779, PSME_00019899, PSME_00020081, PSME_00020116, PSME_00020185, PSME_00020217, PSME_00020247, PSME_00020329, PSME_00020342, PSME_00020393, PSME_00020480, PSME_00020530, PSME_00020604, PSME_00020694, PSME_00020699, PSME_00020747, PSME_00020753, PSME_00020815, PSME_00020826, PSME_00021035, PSME_00021157,
PSME_00021288, PSME_00021431, PSME_00021510, PSME_00021528, PSME_00021608, PSME_00021665, PSME_00021714, PSME_00021749, PSME_00021770, PSME_00021819, PSME_00021998, PSME_00021999, PSME_00022050, PSME_00022194, PSME_00022288, PSME_00022352, PSME_00022360, PSME_00022411, PSME_00022412, PSME_00022549, PSME_00022685, PSME_00022997, PSME_00023217, PSME_00023302, PSME_00023327,
PSME_00023345, PSME_00023351, PSME_00023528, PSME_00023548, PSME_00023618, PSME_00023622, PSME_00023653, PSME_00023870, PSME_00023871, PSME_00023887, PSME_00023980, PSME_00023988, PSME_00024203, PSME_00024205, PSME_00024244, PSME_00024313, PSME_00024453, PSME_00024494, PSME_00024524, PSME_00024646, PSME_00024665, PSME_00024841, PSME_00024975, PSME_00024976, PSME_00024985,
PSME_00025037, PSME_00025105, PSME_00025106, PSME_00025195, PSME_00025263, PSME_00025513, PSME_00025655, PSME_00025948, PSME_00025999, PSME_00026005, PSME_00026073, PSME_00026140, PSME_00026186, PSME_00026236, PSME_00026291, PSME_00026717, PSME_00026747, PSME_00026808, PSME_00026852, PSME_00026897, PSME_00026965, PSME_00026969, PSME_00027020, PSME_00027428, PSME_00027459,
PSME_00027480, PSME_00027507, PSME_00027538, PSME_00027581, PSME_00027603, PSME_00027646, PSME_00027719, PSME_00027843, PSME_00027915, PSME_00027961, PSME_00027969, PSME_00027970, PSME_00028206, PSME_00028366, PSME_00028414, PSME_00028610, PSME_00028617, PSME_00028643, PSME_00028664, PSME_00028743, PSME_00028748, PSME_00028877, PSME_00028930, PSME_00028948, PSME_00029048,
PSME_00029193, PSME_00029276, PSME_00029293, PSME_00029294, PSME_00029295, PSME_00029310, PSME_00029366, PSME_00029710, PSME_00029725, PSME_00029739, PSME_00029823, PSME_00029898, PSME_00029934, PSME_00030035, PSME_00030137, PSME_00030177, PSME_00030231, PSME_00030254, PSME_00030259, PSME_00030359, PSME_00030416, PSME_00030458, PSME_00030566, PSME_00030573, PSME_00030750,
PSME_00030811, PSME_00030854, PSME_00030871, PSME_00030887, PSME_00030888, PSME_00030889, PSME_00030924, PSME_00030941, PSME_00030951, PSME_00031136, PSME_00031141, PSME_00031172, PSME_00031173, PSME_00031192, PSME_00031248, PSME_00031397, PSME_00031398, PSME_00031557, PSME_00031623, PSME_00031678, PSME_00031712, PSME_00031802, PSME_00031935, PSME_00031959, PSME_00032134,
PSME_00032188, PSME_00032351, PSME_00032440, PSME_00032596, PSME_00032664, PSME_00032865, PSME_00032965, PSME_00033152, PSME_00033360, PSME_00033368, PSME_00033740, PSME_00034164, PSME_00034266, PSME_00034313, PSME_00034321, PSME_00034389, PSME_00034437, PSME_00034527, PSME_00034625, PSME_00034650, PSME_00034680, PSME_00034692, PSME_00034736, PSME_00034737, PSME_00034846,
PSME_00034856, PSME_00034871, PSME_00034910, PSME_00034940, PSME_00035042, PSME_00035196, PSME_00035208, PSME_00035260, PSME_00035430, PSME_00035466, PSME_00035501, PSME_00035539, PSME_00035619, PSME_00035749, PSME_00035856, PSME_00035875, PSME_00035888, PSME_00035991, PSME_00036140, PSME_00036239, PSME_00036332, PSME_00036354, PSME_00036492, PSME_00036546, PSME_00036573,
PSME_00036898, PSME_00036906, PSME_00036924, PSME_00037062, PSME_00037304, PSME_00037311, PSME_00037446, PSME_00037481, PSME_00037494, PSME_00037614, PSME_00037664, PSME_00037837, PSME_00037870, PSME_00038002, PSME_00038081, PSME_00038166, PSME_00038230, PSME_00038290, PSME_00038459, PSME_00038773, PSME_00038844, PSME_00038854, PSME_00038962, PSME_00039037, PSME_00039293,
PSME_00039383, PSME_00039515, PSME_00039560, PSME_00039623, PSME_00039699, PSME_00039801, PSME_00039842, PSME_00039878, PSME_00039938, PSME_00040036, PSME_00040201, PSME_00040347, PSME_00040352, PSME_00040491, PSME_00040504, PSME_00040535, PSME_00040649, PSME_00040722, PSME_00040741, PSME_00040760, PSME_00041113, PSME_00041145, PSME_00041310, PSME_00041374, PSME_00041427,
PSME_00041460, PSME_00041574, PSME_00041609, PSME_00041617, PSME_00041626, PSME_00041627, PSME_00041645, PSME_00041695, PSME_00041729, PSME_00041760, PSME_00041859, PSME_00041912, PSME_00042039, PSME_00042164, PSME_00042263, PSME_00042303, PSME_00042457, PSME_00042458, PSME_00042535, PSME_00042550, PSME_00042583, PSME_00042616, PSME_00042707, PSME_00042725, PSME_00042841,
PSME_00042912, PSME_00042932, PSME_00042938, PSME_00043092, PSME_00043151, PSME_00043317, PSME_00043336, PSME_00043355, PSME_00043402, PSME_00043565, PSME_00043616, PSME_00043760, PSME_00043830, PSME_00044004, PSME_00044021, PSME_00044096, PSME_00044143, PSME_00044196, PSME_00044247, PSME_00044249, PSME_00044350, PSME_00044380, PSME_00044474, PSME_00044676, PSME_00044689,
PSME_00044723, PSME_00044770, PSME_00044904, PSME_00045097, PSME_00045159, PSME_00045317, PSME_00045364, PSME_00045390, PSME_00045525, PSME_00045643, PSME_00045655, PSME_00045670, PSME_00045752, PSME_00045765, PSME_00045946, PSME_00046009, PSME_00046027, PSME_00046045, PSME_00046060, PSME_00046076, PSME_00046170, PSME_00046191, PSME_00046208, PSME_00046219, PSME_00046345,
PSME_00046404, PSME_00046637, PSME_00046638, PSME_00046735, PSME_00046903, PSME_00046914, PSME_00046940, PSME_00047113, PSME_00047296, PSME_00047339, PSME_00047361, PSME_00047579, PSME_00047607, PSME_00047846, PSME_00047977, PSME_00047981, PSME_00048087, PSME_00048088, PSME_00048106, PSME_00048179, PSME_00048225, PSME_00048266, PSME_00048364, PSME_00048420, PSME_00048496,
PSME_00048803, PSME_00049109, PSME_00049390, PSME_00049404, PSME_00049417, PSME_00049418, PSME_00049432, PSME_00049449, PSME_00049597, PSME_00049713, PSME_00049768, PSME_00049831, PSME_00050000, PSME_00050020, PSME_00050064, PSME_00050079, PSME_00050083, PSME_00050185, PSME_00050189, PSME_00050218, PSME_00050280, PSME_00050308, PSME_00050428, PSME_00050524, PSME_00050579,
PSME_00050628, PSME_00050637, PSME_00050649, PSME_00050659, PSME_00050665, PSME_00050678, PSME_00050684, PSME_00050731, PSME_00050779, PSME_00050792, PSME_00050831, PSME_00050842, PSME_00050897, PSME_00050916, PSME_00051160, PSME_00051323, PSME_00051383, PSME_00051506, PSME_00051572, PSME_00051678, PSME_00051773, PSME_00051777, PSME_00051840, PSME_00051863, PSME_00051892,
PSME_00052023, PSME_00052027, PSME_00052032, PSME_00052040, PSME_00052097, PSME_00052126, PSME_00052155, PSME_00052280, PSME_00052340, PSME_00052417, PSME_00052552, PSME_00052563, PSME_00052585, PSME_00052641, PSME_00052650, PSME_00052811, PSME_00052838, PSME_00052977, PSME_00053031, PSME_00053078, PSME_00053394, PSME_00053402, PSME_00053406, PSME_00053446, PSME_00053467,
PSME_00053537, PSME_00053619, PSME_00053679, PSME_00053769, PSME_00053979, PSME_00054077, PSME_00054251, PSME_00054310, PSME_00054332, PSME_00054363, PSME_00054418, PSME_00054443, PSME_00054457, PSME_00054587, PSME_00054722, PSME_00054805, PSME_00054951, PSME_00055167, PSME_00055213, PSME_00055226, PSME_00055281, PSME_00055303, PSME_00055329, PSME_00055440, PSME_00055447,
PSME_00055562, PSME_00055671, PSME_00055740, PSME_00055762, PSME_00055786, PSME_00055803, PSME_00055820, PSME_00055852, PSME_00055908, PSME_00055919, PSME_00055935, PSME_00055948, PSME_00056019, PSME_00056087, PSME_00056101, PSME_00056112, PSME_00056144, PSME_00056153, PSME_00056161, PSME_00056219, PSME_00056240, PSME_00056324, PSME_00056380, PSME_00056432, PSME_00056480,
PSME_00056507, PSME_00056536, PSME_00056625, PSME_00056709, PSME_00056725, PSME_00056877, PSME_00056971, PSME_00057245
